A KEGG organism pathway
Organism: Molossus molossus (Pallas's mastiff bat) (Eukaryotes > Animals > Mammals > Chiroptera)
The steps and any description are KEGG's general ones. This genome's genes are matched to them by orthology.

[Genes]
  TNPO2 (118615173): transportin-2 isoform X1 [K18727]
  XPO7 (118615332): exportin-7 isoform X1 [K18460]
  THOC3 (118615611): THO complex subunit 3 isoform X1 [K12880]
  118615757: small ubiquitin-related modifier 2-like isoform X1 [K12160]
  KPNA7 (118616243): importin subunit alpha-8 [K15043]
  RANBP17 (118616550): ran-binding protein 17 [K24115]
  118616554: ran-binding protein 17-like [K24115]
  118616924: elongation factor 1-alpha 1-like [K03231]
  KPNA1 (118617068): importin subunit alpha-5 [K23940]
  SENP2 (118617071): sentrin-specific protease 2 isoform X1 [K03345; EC 3.4.22.68]
  KPNA4 (118617102): importin subunit alpha-3 [K23583]
  NCBP2 (118617261): nuclear cap-binding protein subunit 2 [K12883]
  NUP210 (118617689): nuclear pore membrane glycoprotein 210 isoform X1 [K14314]
  118617750: importin subunit alpha-3-like [K23583]
  118617796: small ubiquitin-related modifier 3 [K12160]
  NMD3 (118617808): 60S ribosomal export protein NMD3 [K07562]
  THOC1 (118618125): THO complex subunit 1 [K12878]
  CSE1L (118618490): exportin-2 [K18423]
  SEH1L (118618601): LOW QUALITY PROTEIN: nucleoporin SEH1 [K14299]
  NXT1 (118618745): NTF2-related export protein 1 [K14285]
  RAE1 (118618794): mRNA export factor isoform X1 [K14298]
  118619047: small ubiquitin-related modifier 2-like [K12160]
  118619092: LOW QUALITY PROTEIN: importin subunit alpha-1-like [K15043]
  EEF1A2 (118619305): elongation factor 1-alpha 2 [K03231]
  NUP205 (118619814): nuclear pore complex protein Nup205 isoform X1 [K14310]
  NUP42 (118619991): nucleoporin NUP42 [K14321]
  TNPO3 (118620480): transportin-3 isoform X1 [K15436]
  EEF1A1 (118620676): elongation factor 1-alpha 1 [K03231]
  DDX39B (118620915): spliceosome RNA helicase DDX39B [K12812; EC 5.6.2.7]
  KPNA5 (118621075): importin subunit alpha-6 [K15042]
  NUP43 (118621090): nucleoporin Nup43 [K14305]
  XPO5 (118621476): exportin-5 isoform X1 [K14289]
  KPNA3 (118622519): importin subunit alpha-4 isoform X1 [K23583]
  IPO5 (118622556): importin-5 isoform X1 [K20222]
  UPF3A (118622662): regulator of nonsense transcripts 3A [K14328]
  118623210: LOW QUALITY PROTEIN: nucleoporin p54-like [K14308]
  ACIN1 (118623452): apoptotic chromatin condensation inducer in the nucleus isoform X1 [K12875]
  XPO4 (118623467): exportin-4 isoform X1 [K25203]
  NUP58 (118623620): nucleoporin p58/p45 isoform X1 [K14307]
  RANGAP1 (118623631): ran GTPase-activating protein 1 isoform X1 [K14319]
  PYM1 (118623757): LOW QUALITY PROTEIN: partner of Y14 and mago [K14294]
  AAAS (118623860): aladin isoform X1 [K14320]
  SAP18 (118623937): histone deacetylase complex subunit SAP18 [K14324]
  IPO8 (118623954): importin-8 isoform X1 [K18755]
  118624024: protein mago nashi homolog isoform X1 [K12877]
  NUP107 (118624030): nuclear pore complex protein Nup107 isoform X1 [K14301]
  XPOT (118624076): exportin-T isoform X1 [K14288]
  118624445: small ubiquitin-related modifier 1-like [K12160]
  NUP37 (118624639): nucleoporin Nup37 isoform X1 [K14302]
  NUP35 (118625498): nucleoporin NUP35 isoform X1 [K14313]
  UPF2 (118625514): regulator of nonsense transcripts 2 isoform X1 [K14327]
  SUMO1 (118625720): small ubiquitin-related modifier 1 [K12160]
  NUP153 (118626108): nuclear pore complex protein Nup153 isoform X1 [K14296]
  NDC1 (118626120): nucleoporin NDC1 [K14315]
  IPO13 (118626153): importin-13 isoform X1 [K25202]
  SRRM1 (118626280): serine/arginine repetitive matrix protein 1 isoform X1 [K13171]
  118626302: THO complex subunit 2-like [K12879]
  MAGOH (118626533): protein mago nashi homolog [K12877]
  KPNA6 (118626572): importin subunit alpha-7 isoform X1 [K15042]
  118626815: LOW QUALITY PROTEIN: elongation factor 1-alpha 2-like [K03231]
  RANBP2 (118627029): E3 SUMO-protein ligase RanBP2 isoform X1 [K12172; EC 2.3.2.-]
  NXF1 (118627606): nuclear RNA export factor 1 isoform X1 [K14284]
  IPO7 (118627641): importin-7 isoform X1 [K20223]
  118627718: small ubiquitin-related modifier 1-like [K12160]
  NUP98 (118628235): nuclear pore complex protein Nup98-Nup96 isoform X1 [K14297]
  NUP160 (118629082): nuclear pore complex protein Nup160 [K14303]
  NCBP1 (118629275): nuclear cap-binding protein subunit 1 isoform X1 [K12882]
  NUP188 (118629466): nucleoporin NUP188 homolog isoform X1 [K14311]
  NUP214 (118629494): nuclear pore complex protein Nup214 isoform X1 [K14317]
  GLE1 (118629589): nucleoporin GLE1 isoform X1 [K18723]
  XPO1 (118630503): exportin-1 isoform X1 [K14290]
  118631032: LOW QUALITY PROTEIN: importin subunit alpha-1-like [K15043]
  SEC13 (118633263): protein SEC13 homolog isoform X1 [K14004]
  THOC7 (118633435): THO complex subunit 7 homolog [K13176]
  KPNB1 (118633893): importin subunit beta-1 isoform X1 [K14293]
  CASC3 (118634362): protein CASC3 [K14323]
  ALYREF (118634395): THO complex subunit 4 [K12881]
  NUP88 (118634620): nuclear pore complex protein Nup88 isoform X1 [K14318]
  EIF4A3 (118634689): eukaryotic initiation factor 4A-III [K13025; EC 5.6.2.7]
  NUP85 (118634721): nuclear pore complex protein Nup85 [K14304]
  118634726: importin subunit alpha-1 [K15043]
  SUMO2 (118634751): small ubiquitin-related modifier 2 [K12160]
  118635417: regulator of nonsense transcripts 3A-like [K14328]
  THOC2 (118635610): THO complex subunit 2 isoform X1 [K12879]
  118636154: LOW QUALITY PROTEIN: nuclear RNA export factor 2-like [K14284]
  118636161: nuclear RNA export factor 2-like [K14284]
  118636162: LOW QUALITY PROTEIN: nuclear RNA export factor 2-like [K14284]
  118636163: LOW QUALITY PROTEIN: nuclear RNA export factor 3-like [K14284]
  NXF3 (118636165): LOW QUALITY PROTEIN: nuclear RNA export factor 3 [K14284]
  NUP62CL (118636179): LOW QUALITY PROTEIN: nucleoporin-62 C-terminal-like protein [K14306]
  NCBP2L (118636180): nuclear cap-binding protein subunit 2-like [K12883]
  118636207: LOW QUALITY PROTEIN: importin subunit alpha-1-like [K15043]
  118636284: nuclear RNA export factor 2-like [K14284]
  TMEM33 (118636290): transmembrane protein 33 isoform X1 [K20724]
  NXT2 (118636374): NTF2-related export protein 2 isoform X1 [K14285]
  UPF3B (118636421): regulator of nonsense transcripts 3B isoform X1 [K14328]
  118636500: small ubiquitin-related modifier 1-like [K12160]
  IPO4 (118636605): importin-4 [K20221]
  118636934: elongation factor 1-alpha 1-like [K03231]
  TPR (118636939): nucleoprotein TPR isoform X1 [K09291]
  POM121L2 (118637141): POM121-like protein 2 [K14316]
  NUP210L (118637226): nuclear pore membrane glycoprotein 210-like [K14314]
  RBM8A (118637949): RNA-binding protein 8A isoform X1 [K12876]
  118637998: small ubiquitin-related modifier 2-like [K12160]
  NUP62 (118638999): nuclear pore glycoprotein p62 [K14306]
  NUP93 (118639211): nuclear pore complex protein Nup93 isoform X1 [K14309]
  DDX19B (118639459): ATP-dependent RNA helicase DDX19B isoform X1 [K18655; EC 5.6.2.7]
  118639461: ATP-dependent RNA helicase DDX19A isoform X1 [K18655; EC 5.6.2.7]
  THOC5 (118639849): THO complex subunit 5 homolog [K13174]
  RAN (118640207): GTP-binding nuclear protein Ran isoform X1 [K07936]
  IPO9 (118640505): importin-9 [K20224]
  NUP133 (118640590): nuclear pore complex protein Nup133 [K14300]
  AHCTF1 (118640637): protein ELYS isoform X1 [K25129]
  SNUPN (118640856): snurportin-1 isoform X1 [K13151]
  NUP54 (118641121): nucleoporin p54 isoform X1 [K14308]
  NUP50 (118641140): nuclear pore complex protein Nup50 isoform X1 [K14295]
  TNPO1 (118641392): transportin-1 isoform X1 [K18752]
  118641498: small ubiquitin-related modifier 2-like [K12160]
  THOC6 (118641737): THO complex subunit 6 homolog [K13175]
  UBE2I (118641762): SUMO-conjugating enzyme UBC9 isoform X1 [K10577]
  IPO11 (118641819): importin-11 isoform X1 [K25201]
  PHAX (118641834): phosphorylated adapter RNA export protein [K14291]
  NUP155 (118641857): nuclear pore complex protein Nup155 isoform X1 [K14312]
  POM121C (118641930): nuclear envelope pore membrane protein POM 121C [K14316]
  RNPS1 (118642204): RNA-binding protein with serine-rich domain 1 isoform X1 [K14325]
  XPO6 (118642841): exportin-6 isoform X1 [K25204]
  PNN (118643425): pinin [K13114]
  UPF1 (118643632): regulator of nonsense transcripts 1 isoform X1 [K14326; EC 5.6.2.5, 5.6.2.3]

Name of this pathway: Nucleocytoplasmic transport - Molossus molossus (Pallas's mastiff bat)
KEGG pathway mmf03013
Class: Genetic Information Processing > Translation

The exchange of molecules between the nucleus and cytoplasm is mediated through nuclear pore complexes (NPCs) embedded in the nuclear envelope. The NPC is composed of highly conserved, distinct structural modules: the inner pore ring, the cytoplasmic and nuclear rings as well as the cytoplasmic filaments and the nuclear basket. Nuclear transport receptors (e.g. importins and exportins) mediate translocation of cargos through the NPC. Cargo proteins harbouring a nuclear export signal (NES) bind to exportins and Ran-GTP to form an export complex in the nucleoplasm. Nuclear export of bulk mRNA is provided by the non-karyopherin transport proteins TAP-p15 in a Ran-GTP-independent manner. Several EJC factors are known to function in mRNA export.

[Related pathways]
  mRNA surveillance pathway
